A KEGG organism pathway
Organism: Pseudomonas taiwanensis (Prokaryotes > Bacteria > other Gammaproteobacteria > Pseudomonas)
Derived from the reference map by orthology, which does not show that the pathway is active here.

Interactions and regulation (reference wiring, genes placed by orthology):
* Key: -> activation, -| inhibition, => induced expression, =| repressed expression, --- binding, -+- dissociation, ..> indirect effect, -/- lost interaction, ... state change.
* ICN73_25090 [cheA] -> ICN73_25100 [cheY]; ICN73_22645 [cheB]/ICN73_25085 [cheB]; ICN73_25420 [cheV]/ICN73_02435 [cheV]/ICN73_14835 [cheV] (phosphorylation)
* ICN73_22645 [cheB]/ICN73_25085 [cheB] -> ICN73_17825 [mcp] group (ICN73_17825 [mcp], ICN73_18180 [mcp], ICN73_18830 [mcp], ICN73_21185 [mcp], ICN73_22215 [mcp], ICN73_00255 [mcp], ICN73_02545 [mcp], ICN73_03540 [mcp], ICN73_04920 [mcp], ICN73_04935 [mcp], ICN73_08620 [mcp], ICN73_08625 [mcp], ICN73_10535 [mcp], ICN73_11365 [mcp], ICN73_13345 [mcp], ICN73_14785 [mcp], ICN73_15470 [mcp], ICN73_17070 [mcp]); ICN73_25795 [aer]/ICN73_14750 [aer]/ICN73_15510 [aer] (demethylation, inhibition)
* ICN73_25795 [aer]/ICN73_14750 [aer]/ICN73_15510 [aer] -> the complex of ICN73_25060 [cheW]/ICN73_25065 [cheW] + ICN73_25090 [cheA]
* ICN73_17825 [mcp] group -> the complex of ICN73_25060 [cheW]/ICN73_25065 [cheW] + ICN73_25090 [cheA]
* ICN73_25100 [cheY] ..> the complex of fliN + fliM + fliG
* the complex of fliN + fliM + fliG ..> the complex of motA/ICN73_25080 [motA] + motD/motB
* ICN73_22650 [cheR]/ICN73_25415 [cheR] -> ICN73_17825 [mcp] group; ICN73_25795 [aer]/ICN73_14750 [aer]/ICN73_15510 [aer] (methylation, inhibition)
* ICN73_25095 [cheZ] -| ICN73_25100 [cheY] (dephosphorylation)
* fliN -| ICN73_25100 [cheY] (dephosphorylation)
* D-Ribose -> ICN73_21505 [rbsB]/ICN73_21510 [rbsB]/ICN73_16375 [rbsB]
* Dipeptide -> ICN73_01965 [dppA] group (ICN73_01965 [dppA], ICN73_01970 [dppA], ICN73_01980 [dppA], ICN73_06995 [dppA])

Genes:
* ICN73_17825: methyl-accepting chemotaxis protein [K03406]
* ICN73_18180: methyl-accepting chemotaxis protein [K03406]
* ICN73_18830: PAS domain-containing methyl-accepting chemotaxis protein [K03406]
* ICN73_21185: methyl-accepting chemotaxis protein [K03406]
* ICN73_22215: methyl-accepting chemotaxis protein [K03406]
* ICN73_00255: methyl-accepting chemotaxis protein [K03406]
* ICN73_02545: PAS domain S-box protein [K03406]
* ICN73_03540: methyl-accepting chemotaxis protein [K03406]
* ICN73_04920: methyl-accepting chemotaxis protein [K03406]
* ICN73_04935: methyl-accepting chemotaxis protein [K03406]
* ICN73_08620: methyl-accepting chemotaxis protein [K03406]
* ICN73_08625: methyl-accepting chemotaxis protein [K03406]
* ICN73_10535: methyl-accepting chemotaxis protein [K03406]
* ICN73_11365: methyl-accepting chemotaxis protein [K03406]
* ICN73_13345: methyl-accepting chemotaxis protein [K03406]
* ICN73_14785: methyl-accepting chemotaxis protein [K03406]
* ICN73_15470: methyl-accepting chemotaxis protein [K03406]
* ICN73_17070: methyl-accepting chemotaxis protein [K03406]
* ICN73_25795: methyl-accepting chemotaxis protein [K03776]
* ICN73_14750: methyl-accepting chemotaxis protein [K03776]
* ICN73_15510: methyl-accepting chemotaxis protein [K03776]
* ICN73_21505: sugar ABC transporter substrate-binding protein [K10439]
* ICN73_21510: sugar ABC transporter substrate-binding protein [K10439]
* ICN73_16375: sugar ABC transporter substrate-binding protein [K10439]
* ICN73_01965: ABC transporter substrate-binding protein [K12368]
* ICN73_01970: ABC transporter substrate-binding protein [K12368]
* ICN73_01980: ABC transporter substrate-binding protein [K12368]
* ICN73_06995: ABC transporter substrate-binding protein [K12368]
* ICN73_25090: chemotaxis protein CheA [K03407; EC 2.7.13.3]
* ICN73_25060: chemotaxis protein CheW [K03408]
* ICN73_25065: CheW domain-containing protein [K03408]
* ICN73_25100: chemotaxis response regulator CheY [K03413]
* ICN73_25095: protein phosphatase CheZ [K03414]
* ICN73_22645: chemotaxis protein CheB [K03412; EC 3.1.1.61, 3.5.1.44]
* ICN73_25085: chemotaxis response regulator protein-glutamate methylesterase [K03412; EC 3.1.1.61, 3.5.1.44]
* ICN73_25420: chemotaxis protein CheV [K03415]
* ICN73_02435: chemotaxis protein CheV [K03415]
* ICN73_14835: chemotaxis protein CheV [K03415]
* ICN73_22650: protein-glutamate O-methyltransferase CheR [K00575; EC 2.1.1.80]
* ICN73_25415: protein-glutamate O-methyltransferase CheR [K00575; EC 2.1.1.80]
* fliG (ICN73_25240): flagellar motor switch protein FliG [K02410]
* fliM (ICN73_25195): flagellar motor switch protein FliM [K02416]
* fliN (ICN73_25190): flagellar motor switch protein FliN [K02417]
* ICN73_25080: flagellar motor protein [K02556]
* motA (ICN73_09185): flagellar motor stator protein MotA [K02556]
* motD (ICN73_25075): flagellar motor protein MotD [K02557]
* motB (ICN73_09190): flagellar motor protein MotB [K02557]

Name of this pathway: Bacterial chemotaxis - Pseudomonas taiwanensis
KEGG pathway ptai02030
Class: Cellular Processes > Cell motility
